Organism: Capsicum annuum
Source: MapMan bin assignment (PLAZA 5.0)

Genes assigned to this bin (74):
CAN.G100.67, CAN.G1014.23, CAN.G1018.1, CAN.G1030.38, CAN.G1044.11, CAN.G1047.2, CAN.G1050.2, CAN.G1063.1, CAN.G108.29, CAN.G126.14, CAN.G1293.3, CAN.G1352.16, CAN.G1360.13, CAN.G137.63, CAN.G1449.2, CAN.G1450.4, CAN.G1585.13, CAN.G160.57, CAN.G163.1, CAN.G1638.4, CAN.G164.21, CAN.G165.3, CAN.G169.10, CAN.G1711.14, CAN.G1932.1,
CAN.G198.1, CAN.G206.183, CAN.G211.14, CAN.G211.4, CAN.G239.4, CAN.G257.32, CAN.G279.17, CAN.G293.11, CAN.G294.15, CAN.G337.30, CAN.G370.27, CAN.G39.29, CAN.G407.64, CAN.G411.54, CAN.G427.1, CAN.G453.2, CAN.G473.118, CAN.G474.19, CAN.G481.48, CAN.G489.4, CAN.G492.61, CAN.G532.103, CAN.G532.44, CAN.G532.46, CAN.G564.26,
CAN.G566.68, CAN.G566.69, CAN.G566.72, CAN.G585.27, CAN.G6.29, CAN.G616.6, CAN.G623.79, CAN.G628.35, CAN.G685.7, CAN.G694.25, CAN.G78.129, CAN.G788.4, CAN.G792.42, CAN.G792.43, CAN.G792.44, CAN.G792.45, CAN.G854.4, CAN.G91.8, CAN.G945.4, CAN.G945.5, CAN.G947.2, CAN.G947.3, CAN.G986.31, CAN.G997.4

MapMan bin: RNA biosynthesis > transcriptional regulation > WRKY transcription factor activity > transcription factor (WRKY)
Identifier: 15.5.22.1
Parent bin: RNA biosynthesis > transcriptional regulation > WRKY transcription factor activity
